Reactions with no subsystem in Thermococcus sibiricus (strain MM 739 / DSM 12597) (part 3 of 3)
Subsystem of Path2Models BMID000000141148, a genome-scale metabolic model of Thermococcus sibiricus (strain MM 739 / DSM 12597). It holds 343 reactions and 267 genes.

- 2 H(+) + acetate + L-selenocysteine zwitterion <-> H(+) + O-acetyl-L-serine zwitterion + hydrogen selenide in the intracellular. O3-Acetyl-L-serine acetate-lyase (adding hydrogen sulfide) (EC 2.5.1.47), encoded by MetaCyc_GHMS_1396_MONOMER or MetaCyc_GHMS_364_MONOMER.
- (5-hydroxyindol-3-yl)acetaldehyde + L-cysteine zwitterion <-> 5-hydroxyindole thiazolidine carboxylate + H2O in the intracellular. MNXR21031_i, no gene assigned.
- H(+) + HSO(3)(-) <-> HSO(3)(-) in the intracellular. MNXR23192_i, no gene assigned.
- thioredoxin + alkyl hydroperoxide <-> thioredoxin disulfide + H2O + a primary alcohol in the intracellular. MNXR63926_i (EC 1.11.1.15), encoded by MetaCyc_GHMS_1945_MONOMER or MetaCyc_GHMS_1760_MONOMER or MetaCyc_GHMS_1948_MONOMER.
- [protein]-disulfide + H2O + a primary alcohol <-> alkyl hydroperoxide + 2 peptidyl-cysteine in the intracellular. MNXR61450_i (EC 1.11.1.15), encoded by MetaCyc_GHMS_1945_MONOMER or MetaCyc_GHMS_1760_MONOMER or MetaCyc_GHMS_1948_MONOMER.
- a DNA containing 6-O-methylguanine + peptidyl-cysteine <-> DNA (without 6-O-methylguanine) + a protein-S-methyl-L-cysteine in the intracellular. MNXR61487_i (EC 2.1.1.63), encoded by MetaCyc_GHMS_1050_MONOMER.
- thioredoxin <-> thioredoxin disulfide + 2 e(-) in the intracellular. MNXR64198_i, no gene assigned.
- thioredoxin + hydrogen peroxide <-> thioredoxin disulfide + 2 H2O in the intracellular. MNXR5040_i (EC 1.11.1.16), encoded by MetaCyc_GHMS_1945_MONOMER.
- thioredoxin + ribonucleoside triphosphate <-> thioredoxin disulfide + H2O + 2'-deoxyribonucleoside triphosphate in the intracellular. 2'-Deoxyribonucleoside triphosphate:oxydized-thioredoxin 2'-oxidoreductase (EC 1.17.4.2), encoded by MetaCyc_GHMS_1173_MONOMER.
- beta-D-ribose <-> aldehydo-D-ribose in the intracellular. MNXR24255_i, no gene assigned.
- H2O + cytidine <-> aldehydo-D-ribose + cytosine in the intracellular. MNXR5507_i (EC 3.2.2.-), no gene assigned.
- H(+) + ADP + D-ribose 5-phosphate <-> aldehydo-D-ribose + ATP in the intracellular. MNXR62118_i (EC 2.7.1.15), encoded by MetaCyc_GHMS_1403_MONOMER.
- beta-D-glucose 1-phosphate(2-) <-> alpha-D-glucose 1-phosphate(2-) in the intracellular. MNXR37313_i, no gene assigned.
- limit dextrin + alpha-D-glucose 1-phosphate(2-) <-> glycogen + phosphate in the intracellular. MNXR61973_i (EC 2.4.1.1), encoded by MetaCyc_GHMS_1355_MONOMER.
- H2O + glycogen <-> linear maltodextrin in the intracellular. MNXR63227_i (EC 3.2.1.68), no gene assigned.
- linear maltodextrin + alpha-D-glucose <-> linear maltodextrin + beta-maltose in the intracellular. MNXR62566_i (EC 2.4.1.25), encoded by MetaCyc_GHMS_475_MONOMER.
- linear maltodextrin <-> a maltooligosyl-trehalose in the intracellular. MNXR61837_i (EC 5.4.99.15), no gene assigned.
- alpha,alpha-trehalose + linear maltodextrin <-> a maltooligosyl-trehalose in the intracellular. MNXR61690_i (EC 3.2.1.141), encoded by MetaCyc_GHMS_1146_MONOMER.
- linear maltodextrin + phosphate <-> linear maltodextrin + alpha-D-glucose 1-phosphate(2-) in the intracellular. 1,4-alpha-D-Glucan:orthophosphate alpha-D-glucosyltransferase (EC 2.4.1.1), encoded by MetaCyc_GHMS_1355_MONOMER.
- starch + H2O <-> D-glucopyranose + linear maltodextrin + beta-maltose in the intracellular. MNXR62565_i (EC 3.2.1.-), encoded by MetaCyc_GHMS_1146_MONOMER.
- beta-D-glucose + alpha-maltotetraose <-> alpha-maltotriose + beta-maltose in the intracellular. MNXR39730_i (EC 2.4.1.25), encoded by MetaCyc_GHMS_475_MONOMER.
- starch + H2O <-> glucose + beta-maltose in the intracellular. MNXR61672_i (EC 3.2.1.1), encoded by MetaCyc_GHMS_1146_MONOMER.
- H2O + alpha-maltotriose <-> beta-maltose + alpha-D-glucose in the intracellular. MNXR39720_i (EC 3.2.1.20), encoded by MetaCyc_GHMS_897_MONOMER or MetaCyc_GHMS_1144_MONOMER.
- alpha,alpha-trehalose <-> beta-maltose in the intracellular. MNXR36980_i (EC 5.4.99.16), encoded by MetaCyc_GHMS_370_MONOMER.
- a long-linear glucan + alpha-D-glucose <-> a short glucan in the intracellular. MNXR22483_i (EC 2.4.1.25), encoded by MetaCyc_GHMS_475_MONOMER.
- H2O + a long-linear glucan <-> a short glucan in the intracellular. MNXR22480_i (EC 3.2.1.1), encoded by MetaCyc_GHMS_1146_MONOMER.
- lichenan + H2O <-> a short glucan in the intracellular. MNXR19790_i (EC 3.2.1.73), encoded by MetaCyc_GHMS_327_MONOMER.
- ADP + alpha-D-glucose <-> ADP-D-glucose + alpha-D-glucose in the intracellular. MNXR61972_i (EC 2.4.1.21), encoded by MetaCyc_GHMS_1823_MONOMER.
- phosphate + alpha-D-glucose <-> alpha-D-glucose 1-phosphate(2-) + alpha-D-glucose in the intracellular. MNXR63885_i (EC 2.4.1.1), encoded by MetaCyc_GHMS_1355_MONOMER.
- H2O + nigerose <-> 2 alpha-D-glucose in the intracellular. MNXR14470_i (EC 3.2.1.-, 3.2.1.20, 3.2.1.3), encoded by MetaCyc_GHMS_1169_MONOMER.
- H2O + alpha-D-glucose <-> alpha-maltohexaose + alpha-D-glucose in the intracellular. MNXR61734_i (EC 3.2.1.1, 3.2.1.98), encoded by MetaCyc_GHMS_1146_MONOMER.
- H2O + alpha-D-glucose <-> alpha-maltopentaose + alpha-D-glucose in the intracellular. MNXR61869_i (EC 3.2.1.1), encoded by MetaCyc_GHMS_1146_MONOMER.
- H2O + alpha-D-glucose <-> alpha-D-glucose + alpha-D-glucose in the intracellular. MNXR62020_i (EC 3.2.1.20), encoded by MetaCyc_GHMS_897_MONOMER or MetaCyc_GHMS_1144_MONOMER.
- H2O + alpha-maltose <-> 2 alpha-D-glucose in the intracellular. MNXR14493_i (EC 3.2.1.107, 3.2.1.20, 3.2.1.22, 3.2.1.48, 3.2.1.84), encoded by MetaCyc_GHMS_897_MONOMER or MetaCyc_GHMS_1144_MONOMER.
- alpha,alpha-trehalose + phosphate <-> alpha-D-glucose 1-phosphate(2-) + alpha-D-glucose in the intracellular. alpha,alpha-trehalose:phosphate alpha-D-glucosyltransferase (EC 2.4.1.231), encoded by MetaCyc_GHMS_370_MONOMER.
- a long-linear glucan + phosphate <-> a long-linear glucan + alpha-D-glucose 1-phosphate(2-) in the intracellular. MNXR37629_i (EC 2.4.1.1), encoded by MetaCyc_GHMS_1355_MONOMER.
- a linear malto-oligosaccharide + phosphate <-> a linear malto-oligosaccharide + alpha-D-glucose 1-phosphate(2-) in the intracellular. MNXR37560_i (EC 2.4.1.1), encoded by MetaCyc_GHMS_1355_MONOMER.
- alpha-D-glucose 1-phosphate(2-) <-> a debranched limit dextrin + phosphate in the intracellular. MNXR37839_i (EC 2.4.1.1), encoded by MetaCyc_GHMS_1355_MONOMER.
- H2O + limit dextrin <-> alpha-maltotetraose + a debranched limit dextrin in the intracellular. MNXR63884_i (EC 3.2.1.33), encoded by MetaCyc_GHMS_374_MONOMER.
- alpha-maltotriose + alpha-D-glucose 1-phosphate(2-) <-> alpha-maltotetraose + phosphate in the intracellular. MNXR39737_i (EC 2.4.1.1), encoded by MetaCyc_GHMS_1355_MONOMER.
- alpha-maltotetraose + alpha-D-glucose 1-phosphate(2-) <-> glycogen + phosphate in the intracellular. MNXR37145_i (EC 2.4.1.1), encoded by MetaCyc_GHMS_1355_MONOMER.
- beta-D-glucose + alpha-D-glucose 1-phosphate(2-) <-> beta-cellobiose + phosphate in the intracellular. MNXR37050_i (EC 2.4.1.20), encoded by MetaCyc_GHMS_326_MONOMER.
- 2 beta-D-glucose <-> beta-cellobiose + H2O in the intracellular. cellobiose glucohydrolase (EC 3.2.1.108, 3.2.1.21, 3.2.1.74), encoded by MetaCyc_GHMS_601_MONOMER.
- alpha-maltotriose + glucan <-> D-glucopyranose + glucan in the intracellular. MNXR62592_i (EC 2.4.1.25), encoded by MetaCyc_GHMS_475_MONOMER.
- H(+) + UDP + alpha,alpha-trehalose <-> D-glucopyranose + UDP-D-glucose(2-) in the intracellular. MNXR63785_i, encoded by MetaCyc_GHMS_370_MONOMER.
- [heparan-sulfate]-β-D-glucuronate <-> [heparan-sulfate]-α-L-iduronate in the intracellular. MNXR49145_i (EC 5.1.3.17), encoded by MetaCyc_GHMS_201_MONOMER.
- a tRNA pseudouridine38-40 <-> a tRNA uridine38-40 in the intracellular. MNXR48354_i (EC 5.4.99.12), encoded by MetaCyc_GHMS_343_MONOMER or MetaCyc_GHMS_457_MONOMER or MetaCyc_GHMS_639_MONOMER.
- H(+) + alpha-D-galactose 1-phosphate(2-) + ADP <-> ATP + alpha-D-galactose in the intracellular. MNXR20373_i (EC 2.7.1.6), encoded by MetaCyc_GHMS_604_MONOMER.
- stachyose + H2O <-> alpha-D-galactose + raffinose in the intracellular. MNXR21524_i (EC 3.2.1.22), encoded by MetaCyc_GHMS_603_MONOMER.
- H2O + beta-melibiose <-> beta-D-glucose + alpha-D-galactose in the intracellular. MNXR20123_i (EC 3.2.1.22), encoded by MetaCyc_GHMS_603_MONOMER.
- H2O + linustatin <-> beta-D-glucose + linamarin in the intracellular. MNXR63103_i (EC 3.2.1.21), encoded by MetaCyc_GHMS_601_MONOMER.
- H2O + (R)-4-hydroxymandelonitrile beta-D-glucoside <-> beta-D-glucose + hydrogen cyanide + 4-hydroxybenzaldehyde in the intracellular. MNXR63102_i (EC 3.2.1.21), encoded by MetaCyc_GHMS_601_MONOMER.
- beta-D-glucose + a non glucosylated glucose acceptor <-> beta-D-glucoside + H2O in the intracellular. MNXR49061_i (EC 3.2.1.21), encoded by MetaCyc_GHMS_601_MONOMER.
- H2O + cis-beta-D-glucosyl-2-hydroxycinnamate <-> beta-D-glucose + cis-2-coumarate in the intracellular. MNXR23025_i (EC 3.2.1.21), encoded by MetaCyc_GHMS_601_MONOMER.
- H2O + neolinustatin <-> beta-D-glucose + lotaustralin in the intracellular. MNXR63104_i (EC 3.2.1.21), encoded by MetaCyc_GHMS_601_MONOMER.
- H2O + alpha-lactose <-> beta-D-glucose + beta-D-galactose in the intracellular. MNXR61892_i (EC 3.2.1.108, 3.2.1.23), encoded by MetaCyc_GHMS_330_MONOMER or MetaCyc_GHMS_340_MONOMER.
- H2O + 3'-ketolactose <-> beta-D-glucose + 3-keto-beta-D-galactose in the intracellular. 3-Ketolactose galactohydrolase (EC 3.2.1.23), encoded by MetaCyc_GHMS_330_MONOMER or MetaCyc_GHMS_340_MONOMER.
- H2O + a 1,3-β-D-glucan <-> beta-D-glucose + a 1,3-β-D-glucan in the intracellular. MNXR19767_i (EC 3.2.1.39), encoded by MetaCyc_GHMS_327_MONOMER.
- H2O + XXLG xyloglucan oligosaccharide <-> beta-D-galactose + XXXG xyloglucan oligosaccharide in the intracellular. MNXR22116_i (EC 3.2.1.23), encoded by MetaCyc_GHMS_330_MONOMER or MetaCyc_GHMS_340_MONOMER.
- H2O + a beta-D-galactoside <-> beta-D-galactose + a non galactosylated galactose acceptor in the intracellular. MNXR61701_i (EC 3.2.1.23), encoded by MetaCyc_GHMS_330_MONOMER or MetaCyc_GHMS_340_MONOMER.
- 2 H2O + XLLG xyloglucan oligosaccharide <-> 2 beta-D-galactose + XXXG xyloglucan oligosaccharide in the intracellular. MNXR22118_i (EC 3.2.1.23), encoded by MetaCyc_GHMS_330_MONOMER or MetaCyc_GHMS_340_MONOMER.
- H2O + XLXG xyloglucan oligosaccharide <-> beta-D-galactose + XXXG xyloglucan oligosaccharide in the intracellular. MNXR22117_i (EC 3.2.1.23), encoded by MetaCyc_GHMS_330_MONOMER or MetaCyc_GHMS_340_MONOMER.
- H2O + raffinose <-> sucrose + alpha-D-galactose in the intracellular. MNXR6513_i (EC 3.2.1.-, 3.2.1.22), encoded by MetaCyc_GHMS_603_MONOMER.
- A + alpha-D-galactose <-> H2O + alpha-D-galactoside in the intracellular. MNXR62547_i (EC 3.2.1.22), encoded by MetaCyc_GHMS_603_MONOMER.
- H2O + ADP ribose 1'',2''-cyclic phosphate <-> H(+) + ADP-D-ribose 1''-phosphate(4-) in the intracellular. MNXR21891_i (EC 3.1.4.-), no gene assigned.
- H2O + ADP-D-ribose 1''-phosphate(4-) <-> ADP-D-ribose + phosphate in the intracellular. MNXR9408_i (EC 3.1.3.84), no gene assigned.
- limit dextrin <-> a limit dextrin with short branches in the intracellular. MNXR63669_i (EC 2.4.1.25), encoded by MetaCyc_GHMS_475_MONOMER.
- H2O + Asn-tRNA(Asn) <-> 2 H(+) + L-asparagine zwitterion + tRNA(Asn) in the intracellular. MNXR62606_i (EC 3.1.1.29), encoded by MetaCyc_GHMS_456_MONOMER.
- H2O + N-substituted aminoacyl-tRNA <-> an N-substituted amino acid + polynucleotide in the intracellular. MNXR61873_i (EC 3.1.1.29), encoded by MetaCyc_GHMS_456_MONOMER.
- H(+) + ADP + beta-D-fructofuranose 6-phosphate(2-) <-> keto-D-fructose + ATP in the intracellular. MNXR37417_i (EC 2.7.1.4), encoded by MetaCyc_GHMS_366_MONOMER.
- H(+) + AMP + 2-ammonio-2-deoxy-D-glucopyranose 6-phosphate(1-) <-> 2-ammonio-2-deoxy-D-glucopyranose + ADP in the intracellular. MNXR22218_i (EC 2.7.1.147), encoded by MetaCyc_GHMS_258_MONOMER.
- 7-ammoniomethyl-7-deazaguanine + a guanine34 in tRNA <-> a 7-aminomethyl-7-deazaguanosine34 in tRNA + guanine in the intracellular. MNXR63854_i (EC 2.4.2.29), encoded by MetaCyc_GHMS_95_MONOMER.
- H(+) + queuine + a guanine34 in tRNA <-> guanine + queuosine at position 34 of a tRNA in the intracellular. MNXR62085_i (EC 2.4.2.29), encoded by MetaCyc_GHMS_95_MONOMER.
- peptidylproline (ω = 180) <-> peptidylproline (ω = 0) in the intracellular. MNXR49336_i (EC 5.2.1.8), encoded by MetaCyc_GHMS_2000_MONOMER.
- a DNA containing a apyrimidinic site <-> a damaged DNA pyrimidine in the intracellular. MNXR24138_i (EC 4.2.99.18), encoded by MetaCyc_GHMS_1949_MONOMER.
- a 3'-terminal unsaturated sugar + a 5'-phosphopolynucleotide <-> a DNA containing abasic site in the intracellular. MNXR20028_i (EC 4.2.99.18), encoded by MetaCyc_GHMS_215_MONOMER or MetaCyc_GHMS_1949_MONOMER.
- a DNA containing pyrimidine dimer + H2O <-> a DNA containing abasic site in the intracellular. MNXR61737_i (EC 3.2.2.17), encoded by MetaCyc_GHMS_716_MONOMER.
- UMP(2-) + H2O <-> uridine + phosphate in the intracellular. RXN-14025, no gene assigned.
- CMP + H2O <-> cytidine + phosphate in the intracellular. RXN-14026, no gene assigned.
- (R)-methylmalonyl-CoA <-> succinyl-CoA in the intracellular. MNXR62033_i (EC 5.4.99.2), encoded by MetaCyc_GHMS_836_MONOMER or MetaCyc_GHMS_1438_MONOMER.
- ADP + phosphate + succinyl-CoA <-> CoA + succinate(2-) + ATP in the intracellular. MNXR64187_i (EC 6.2.1.5), encoded by MetaCyc_GHMS_2011_MONOMER.
- H(+) + succinate(2-) + Iminoaspartate <-> L-aspartate(1-) + fumarate(2-) in the intracellular. MNXR55084_i (EC 1.4.3.-, 1.4.3.16), encoded by MetaCyc_GHMS_55_MONOMER.
- succinate(2-) + a menaquinone <-> a menaquinol + fumarate(2-) in the intracellular. MNXR52112_i (EC 1.3.5.4), encoded by MetaCyc_GHMS_55_MONOMER.
- H(+) + CoA + succinate(2-) + GTP <-> GDP(2-) + phosphate + succinyl-CoA in the intracellular. MNXR64188_i (EC 6.2.1.4), encoded by MetaCyc_GHMS_2011_MONOMER.
- H(+) + a [2-oxoglutarate dehydrogenase E2 protein] N6-dihydrolipoyl-L-lysine + succinyl-CoA <-> CoA + a [2-oxoglutarate dehydrogenase E2 protein] N6-S-succinyldihydrolipoyl-L-lysine in the intracellular. MNXR63852_i (EC 2.3.1.61), encoded by MetaCyc_GHMS_1688_MONOMER.
- H(+) + a dolichyl phosphate + GDP-alpha-D-mannose <-> GDP(2-) + a dolichyl β-D-mannosyl phosphate in the intracellular. MNXR61591_i (EC 2.4.1.83), encoded by MetaCyc_GHMS_1866_MONOMER.
- H(+) + CoA + itaconate(2-) + GTP <-> itaconyl-CoA(5-) + GDP(2-) + phosphate in the intracellular. Itaconate:CoA ligase (GDP-forming) (EC 6.2.1.4), encoded by MetaCyc_GHMS_2011_MONOMER.
- 2 H2O + 2 a phenoxyl radical of a phenolic donor <-> a phenolic donor + hydrogen peroxide in the intracellular. MNXR20621_i (EC 1.11.1.7), encoded by MetaCyc_GHMS_1945_MONOMER.
- single-stranded DNA <-> a short RNA Segment in the intracellular. MNXR63873_i (EC 2.7.7.-), encoded by MetaCyc_GHMS_441_MONOMER or MetaCyc_GHMS_1809_MONOMER or MetaCyc_GHMS_1810_MONOMER.
- uracil + an AP(apurinic or apyrimidinic) site created by glycosylic bond cleavage <-> a DNA with uracil in the intracellular. MNXR24137_i (EC 3.2.2.27), encoded by MetaCyc_GHMS_1621_MONOMER.
- DNA combined with exogenous DNA to form a recombinational junction <-> resolution of recombinational junction formation of two intact strands in the intracellular. MNXR19655_i (EC 3.1.22.4), encoded by MetaCyc_GHMS_1552_MONOMER.
- an N-acetylglucosaminyl-diphosphodolichol + UMP(2-) <-> a dolichyl phosphate + UDP-N-acetyl-alpha-D-glucosamine(2-) in the intracellular. MNXR19592_i (EC 2.7.8.15), encoded by MetaCyc_GHMS_1307_MONOMER or MetaCyc_GHMS_1305_MONOMER.
- cellodextrin <-> cellulose + H2O in the intracellular. MNXR49662_i (EC 3.2.1.4), encoded by MetaCyc_GHMS_142_MONOMER or MetaCyc_GHMS_332_MONOMER or MetaCyc_GHMS_333_MONOMER or MetaCyc_GHMS_334_MONOMER or MetaCyc_GHMS_1169_MONOMER or MetaCyc_GHMS_1246_MONOMER.
- starch + H2O <-> a large-branched glucan in the intracellular. MNXR22478_i (EC 3.2.1.1), encoded by MetaCyc_GHMS_1146_MONOMER.
- ATP + double-stranded DNA <-> a negatively supercoiled DNA + ADP + phosphate in the intracellular. MNXR61838_i (EC 5.99.1.3), encoded by MetaCyc_GHMS_551_MONOMER or MetaCyc_GHMS_1135_MONOMER or MetaCyc_GHMS_1136_MONOMER.
- a negatively supercoiled DNA <-> a relaxed DNA in the intracellular. MNXR20040_i (EC 5.99.1.2), encoded by MetaCyc_GHMS_1015_MONOMER.
- H(+) + serine zwitterion + phosphate <-> H(+) + O-phosphonatooxyserine(2-) + H2O in the intracellular. MNXR56429_i (EC 3.1.3.3), encoded by MetaCyc_GHMS_1122_MONOMER.
- H2O + an (S)-2-haloacid <-> (R)-2-hydroxyacid + halide in the intracellular. MNXR61477_i (EC 3.8.1.10, 3.8.1.2), encoded by MetaCyc_GHMS_1004_MONOMER or MetaCyc_GHMS_1117_MONOMER.
- a prolipoprotein + H2O <-> a cleaved lipoprotein signal peptide + lipoprotein in the intracellular. MNXR61799_i (EC 3.4.23.36), encoded by MetaCyc_GHMS_1121_MONOMER.
- H(+) + urea + L-canaline <-> L-canavanine + H2O in the intracellular. MNXR22554_i (EC 3.5.3.1), encoded by MetaCyc_GHMS_446_MONOMER or MetaCyc_GHMS_1097_MONOMER.
- adenine + 2'-(5''-triphosphoribosyl)-3'-dephospho-CoA <-> ATP + 3'-dephospho-CoA(2-) in the intracellular. ATP:3'-dephospho-CoA 5-triphosphoribosyltransferase (EC 2.7.8.25), encoded by MetaCyc_GHMS_779_MONOMER.
- an AP(apurinic or apyrimidinic) site created by glycosylic bond cleavage <-> AP site removed from DNA in the intracellular. MNXR19648_i (EC 3.1.21.2), encoded by MetaCyc_GHMS_939_MONOMER.
- a tRNA pseudouridine55 <-> a tRNA uridine55 in the intracellular. MNXR9190_i (EC 5.4.99.25), encoded by MetaCyc_GHMS_627_MONOMER.
- ATP + cob(I)yrinate a,c-diamide <-> adenosylcob(III)yrinate a,c-diamide + triphosphate(4-) in the intracellular. MNXR62102_i (EC 2.5.1.17), encoded by MetaCyc_GHMS_936_MONOMER.
- a D-5-monosubstituted hydantoin <-> an L-5-monosubstituted hydantoin in the intracellular. D-5-monosubstituted-hydantoin racemase (EC 5.1.99.5), encoded by MetaCyc_GHMS_582_MONOMER.
- L-5-benzyl-hydantoin <-> D-5-benzyl-hydantoin in the intracellular. MNXR63743_i, encoded by MetaCyc_GHMS_582_MONOMER.
- H2O + a tRNA precursor <-> mature tRNA + a single-stranded oligoribonucleotide in the intracellular. MNXR61653_i (EC 3.1.26.11), encoded by MetaCyc_GHMS_851_MONOMER.
- D-lyxose <-> D-ribulose in the intracellular. MNXR61924_i (EC 5.3.1.3), encoded by MetaCyc_GHMS_373_MONOMER.
- H2O + an agarose <-> neoagarobiose + neoagarotetraose in the intracellular. MNXR22138_i (EC 3.2.1.81), encoded by MetaCyc_GHMS_331_MONOMER.
- H2O + an agarose <-> neoagarotetraose + neoagarohexaose in the intracellular. MNXR22139_i (EC 3.2.1.81), encoded by MetaCyc_GHMS_331_MONOMER.
- H2O + an agarose <-> a neoagaro-oligosaccharide in the intracellular. MNXR19797_i (EC 3.2.1.81), encoded by MetaCyc_GHMS_331_MONOMER.
- beta-D-Glucan <-> a β-D-glucan with a C3-substituted glucose in the intracellular. MNXR61716_i (EC 3.2.1.6), encoded by MetaCyc_GHMS_327_MONOMER.
- (2S)-2-isopropylmalate(2-) <-> (2R,3S)-3-isopropylmalate(2-) in the intracellular. 3-isopropylmalate dehydratase (EC 4.2.1.33), encoded by MetaCyc_GHMS_598_MONOMER or MetaCyc_GHMS_2034_MONOMER.
- crotonoyl-CoA(4-) + a reduced electron-transfer flavoprotein <-> an oxidized electron-transfer flavoprotein + butanoyl-CoA in the intracellular. MNXR20180_i (EC 1.3.8.1), no gene assigned.
- 2 H(+) + superoxide + a reduced rubredoxin <-> hydrogen peroxide + an oxidized rubredoxin in the intracellular. rubredoxin:superoxide oxidoreductase (EC 1.15.1.2), encoded by MetaCyc_GHMS_1939_MONOMER.
- H2O + arsenite(1-) + an oxidized glutaredoxin <-> a reduced glutaredoxin + arsenate(2-) in the intracellular. MNXR24028_i (EC 1.20.4.1), encoded by MetaCyc_GHMS_1742_MONOMER.
- ATP + protein polypeptide chain <-> a phosphoprotein + ADP in the intracellular. ATP:protein phosphotransferase (EC 2.7.1.13, 2.7.11.1, 2.7.11.10, 2.7.11.11, 2.7.11.12, 2.7.11.13, 2.7.11.17, 2.7.11.21, 2.7.11.22, 2.7.11.24, 2.7.11.25, 2.7.11.30, 2.7.11.8, 2.7.11.9, 2.7.12.1, 2.7.12.2), encoded by MetaCyc_GHMS_1077_MONOMER or MetaCyc_GHMS_1585_MONOMER or MetaCyc_GHMS_286_MONOMER or MetaCyc_GHMS_1138_MONOMER.
- H2O + a protein-L-tyrosine phosphate <-> a [protein]-L-tyrosine + phosphate in the intracellular. MNXR20666_i (EC 3.1.3.48), encoded by MetaCyc_GHMS_1090_MONOMER.
- glycine + L-tyrosine zwitterion + L-aspartate(1-) + L-lysinium(1+) + L-threonine zwitterion + L-isoleucine zwitterion + L-leucine zwitterion + L-valine zwitterion + L-argininium(1+) + L-asparagine zwitterion + glutamate(1-) + L-glutamine zwitterion + L-proline + L-histidine zwitterion + L-alanine zwitterion + L-serine + L-cysteine zwitterion + L-methionine zwitterion + L-phenylalanine + L-tryptophan zwitterion + AMP + GMP(3-) + CMP + UMP(2-) + dAMP + dGMP(2-) + dCMP(2-) + dTMP + glycogen + ATP -> ADP + phosphate + biomass in the biomass. BIOMASS_REACTION, no gene assigned.
- H(+) + methylglyoxal <-> methylglyoxal in the intracellular. MNXR20818_i, no gene assigned.
- H(+) + methylglyoxal + phosphate <-> H(+) + D-glyceraldehyde 3-phosphate in the intracellular. MNXR3521_i, encoded by MetaCyc_GHMS_1728_MONOMER.
- a prenyl-P-P-GlcNAc-ManNAc-P-Gro-(P-Gro)n + CDP-glycerol(2-) <-> a prenyl-P-P-GlcNAc-ManNAc-P-Gro-(P-Gro)n + CMP in the intracellular. MNXR24798_i (EC 2.7.8.12), encoded by MetaCyc_GHMS_2067_MONOMER.
- 2-oxohept-3-enedioate <-> 2-oxohept-3-enedioate in the intracellular. MNXR15570_i (EC 5.3.3.-), encoded by MetaCyc_GHMS_2009_MONOMER.
- polypeptide <-> 2 polypeptide in the intracellular. MNXR19827_i (EC 3.4.11.-, 3.4.11.2, 3.4.21.-), encoded by MetaCyc_GHMS_1266_MONOMER.
- CDP + an oxidized NrdH glutaredoxin-like protein <-> H2O + dCDP + a reduced NrdH glutaredoxin-like protein in the intracellular. MNXR62119_i (EC 1.17.4.-), no gene assigned.
- UDP + a reduced NrdH glutaredoxin-like protein <-> H2O + dUDP + an oxidized NrdH glutaredoxin-like protein in the intracellular. MNXR63986_i (EC 1.17.4.-), no gene assigned.
- H2O + dADP + an oxidized NrdH glutaredoxin-like protein <-> ADP + a reduced NrdH glutaredoxin-like protein in the intracellular. MNXR63987_i (EC 1.17.4.-), no gene assigned.